# Carbon fixation pathways in prokaryotes - Abyssalbus ytuae
KEGG pathway fbm00720
Organism: Abyssalbus ytuae (Prokaryotes > Bacteria > Bacteroidota > Abyssalbus)
Genes are placed on KEGG's reference pathway by orthology. The organism may not use every step.
Class: Metabolism > Energy metabolism

Carbon fixation is an important pathway for autotrophs living in various environments. Plants and cyanobacteria fix CO2 as organic compounds using solar energy mainly by the reductive pentose phosphate cycle (also called Calvin cycle, Calvin-Benson cycle, or Calvin-Benson-Bassham cycle). There are, at least, five additional carbon fixation pathways known to exist in autotrophic bacteria and archaea, which differ in reducing compounds, energy source, and oxygen sensitivity of enzymes. (i) The reductive citric acid cycle (Arnon-Buchanan cycle) is found in microaerophiles and anaerobes, such as green sulfur bacteria. In one complete turn of this cycle, four molecules of CO2 are fixed by the enzymes that are sensitive to oxygen, resulting in the production of one molecule of oxaloacetate, which is itself an intermediate of the cycle. (ii) The reductive acetyl-CoA pathway (Wood-Ljungdahl pathway) is found in strictly anaerobic bacteria and archaea (Proteobacteria, Planctomycetes, Spirochaetes, and Euryarchaeota), some of which are methane-forming. A bifunctional enzyme, carbon monoxide dehydrogenase/acetyl-CoA synthase, catalyzes the reactions from CO2 to CO and from CO2 to a methyl group, and then to generate acetyl-CoA. (iii) The 3-hydroxypropionate bicycle is found in some green non-sulphur bacteria of the family Chloroflexaceae. In one complete turn of this bicycle, three molecules of bicarbonate are converted into one molecule of pyruvate. In addition, this bicycle provides the secondary benefit of useful intermediates for biosynthesis: acetyl-CoA, glyoxylate, and succinyl-CoA. (iv) The hydroxypropionate-hydroxybutyrate cycle is found in aerobic Crenarchaeota, Acidianus, Metallosphaera, and Sulfolobales. Some of the intermediates and the carboxylation reactions are the same as in the 3-hydroxypropionate bicycle. One complete turn of this cycle generates two molecules of acetyl-CoA, one of which is reutilized in the the cycle and the other is removed for cell material biosynthesis. (v) The dicarboxylate-hydroxybutyrate cycle was named after its intermediates: succinate (a kind of dicarboxylate) and hydroxybutyrate. This cycle has been found only in Ignicoccus hospitals, a strictly anaerobic hyperthermophilic archaea. Recent genome study suggests that this cycle may exist in Desulfurococcales (to which Ignicoccus belongs) and Thermoproteales (a taxon close to the origin of archaea). The first half of the cycle, from acetyl-CoA to succinate-CoA, corresponds to the reductive citric acid cycle and the latter half of the cycle, from succinate-CoA to two molecules of acetyl-CoA, corresponds to the hydroxypropionate-hydroxybutyrate cycle.

## Phosphate acetyltransferase-acetate kinase pathway, acetyl-CoA => acetate (module M00579, complete in this genome)
(1) Acetyl-CoA <=> Acetyl phosphate. Acetyl-CoA + Orthophosphate <=> CoA + Acetyl phosphate (R00230, EC 2.3.1.8). Catalysed by phosphate acetyltransferase: pta (MQE35_14670).
(2) Acetyl phosphate <=> Acetate. ATP + Acetate <=> ADP + Acetyl phosphate (R00315, EC 2.7.2.1). Catalysed by acetate kinase: MQE35_14665.

## Reductive citrate cycle (Arnon-Buchanan cycle) (module M00173, partly present)
(1) Acetyl-CoA => Pyruvate. 2 Reduced ferredoxin + Acetyl-CoA + CO2 + 2 H+ <=> 2 Oxidized ferredoxin + Pyruvate + CoA (R01196, EC 1.2.7.1, 1.2.7.11). Catalysed by 2-oxoglutarate/2-oxoacid ferredoxin oxidoreductase subunit alpha: MQE35_17720; 2-oxoglutarate/2-oxoacid ferredoxin oxidoreductase subunit beta: MQE35_17715; pyruvate-ferredoxin/flavodoxin oxidoreductase: nifJ (MQE35_17730). Alternatively: Pyruvate + CoA + Oxidized flavodoxin <=> Acetyl-CoA + CO2 + Reduced flavodoxin (R10866, EC 1.2.8.1). Catalysed by pyruvate-ferredoxin/flavodoxin oxidoreductase: nifJ.
(2) Pyruvate => Phosphoenolpyruvate. ATP + Pyruvate + Orthophosphate <=> AMP + Phosphoenolpyruvate + Diphosphate (R00206, EC 2.7.9.1). Catalysed by pyruvate, orthophosphate dikinase: ppdK (MQE35_05185).
(3) Phosphoenolpyruvate => Oxaloacetate. Orthophosphate + Oxaloacetate <=> H2O + Phosphoenolpyruvate + CO2 (R00345, EC 4.1.1.31). Catalysed by phosphoenolpyruvate carboxylase: MQE35_07350, MQE35_17765.
(4) Oxaloacetate => (S)-Malate. (S)-Malate + NAD+ <=> Oxaloacetate + NADH + H+ (R00342, EC 1.1.1.37). Catalysed by malate dehydrogenase: mdh (MQE35_12395).
(5) (S)-Malate <=> Fumarate. (S)-Malate <=> Fumarate + H2O (R01082, EC 4.2.1.2). Catalysed by fumarate hydratase, class II: fumC (MQE35_16625).
(6) Fumarate <=> Succinate. Quinone + Succinate <=> Hydroquinone + Fumarate (R02164, EC 1.3.5.1). Catalysed by succinate dehydrogenase flavoprotein subunit: MQE35_09145; succinate dehydrogenase iron-sulfur subunit: MQE35_09135; succinate dehydrogenase cytochrome b subunit: MQE35_09150.
(7) Succinate => Succinyl-CoA. ATP + Succinate + CoA <=> ADP + Orthophosphate + Succinyl-CoA (R00405, EC 6.2.1.5). Catalysed by succinyl-CoA synthetase alpha subunit: sucD (MQE35_17570); succinyl-CoA synthetase beta subunit: sucC (MQE35_15035).
(8) Succinyl-CoA => 2-Oxoglutarate. 2 Reduced ferredoxin + Succinyl-CoA + CO2 + 2 H+ <=> 2 Oxidized ferredoxin + 2-Oxoglutarate + CoA (R01197, EC 1.2.7.11, 1.2.7.3). Catalysed by 2-oxoglutarate/2-oxoacid ferredoxin oxidoreductase subunit alpha: MQE35_17720; 2-oxoglutarate/2-oxoacid ferredoxin oxidoreductase subunit beta: MQE35_17715.
(9) 2-Oxoglutarate => Isocitrate. Isocitrate + NADP+ <=> 2-Oxoglutarate + CO2 + NADPH + H+ (R00267, EC 1.1.1.42). Catalysed by isocitrate dehydrogenase: MQE35_16305.
(10) Isocitrate => cis-Aconitate. Isocitrate <=> cis-Aconitate + H2O (R01900, EC 4.2.1.3). Catalysed by aconitate hydratase A / 2-methylisocitrate dehydratase: MQE35_03195.
(11) cis-Aconitate => Citrate. Citrate <=> cis-Aconitate + H2O (R01325, EC 4.2.1.3). Catalysed by aconitate hydratase A / 2-methylisocitrate dehydratase: MQE35_03195.
(12) Citrate => (3S)-Citryl-CoA. Reaction R01322. No gene is listed for this step.
(13) (3S)-Citryl-CoA => Oxaloacetate + Acetyl-CoA. Reaction R00354. No gene is listed for this step.

## Further reactions
* Acetyl-CoA => Malonyl-CoA. ATP + Acetyl-CoA + HCO3- <=> ADP + Orthophosphate + Malonyl-CoA (R00742, EC 6.4.1.2). Catalysed by acetyl-CoA carboxylase, biotin carboxylase subunit: accC (MQE35_08355); acetyl-CoA carboxylase carboxyl transferase subunit alpha: MQE35_03080; acetyl-CoA carboxylase carboxyl transferase subunit beta: accD (MQE35_13670); acetyl-CoA carboxylase biotin carboxyl carrier protein: accB (MQE35_08350).
* (R)-Methylmalonyl-CoA <=> Succinyl-CoA (R00833, EC 5.4.99.2). Catalysed by methylmalonyl-CoA mutase: MQE35_14420.
* Acetoacetyl-CoA => Acetyl-CoA. 2 Acetyl-CoA <=> CoA + Acetoacetyl-CoA (R00238, EC 2.3.1.9). Catalysed by acetyl-CoA C-acetyltransferase: MQE35_01430.
* 10-Formyltetrahydrofolate => 5,10-Methenyltetrahydrofolate. 5,10-Methenyltetrahydrofolate + H2O <=> 10-Formyltetrahydrofolate + H+ (R01655, EC 3.5.4.9). Catalysed by methylenetetrahydrofolate dehydrogenase (NADP+) / methenyltetrahydrofolate cyclohydrolase: MQE35_11870.
* 5,10-Methenyltetrahydrofolate => 5,10-Methylenetetrahydrofolate. 5,10-Methylenetetrahydrofolate + NADP+ <=> 5,10-Methenyltetrahydrofolate + NADPH (R01220, EC 1.5.1.5). Catalysed by methylenetetrahydrofolate dehydrogenase (NADP+) / methenyltetrahydrofolate cyclohydrolase: MQE35_11870.
* 5,10-Methylenetetrahydrofolate => 5-Methyltetrahydrofolate. 5-Methyltetrahydrofolate + NAD+ <=> 5,10-Methylenetetrahydrofolate + NADH + H+ (R07168, EC 1.5.1.54). Catalysed by methylenetetrahydrofolate reductase (NADH): metF (MQE35_06005).
* Acetate => Acetyl-CoA. ATP + Acetate + CoA <=> AMP + Diphosphate + Acetyl-CoA (R00235, EC 6.2.1.1). Catalysed by acetyl-CoA synthetase: acs (MQE35_15435).

## Modules complete in this genome
* Phosphate acetyltransferase-acetate kinase pathway, acetyl-CoA => acetate (M00579)
